EMBL GEMs Sediminibacillus halophilus CGMCC 1 6199: Central Metabolism
Organism: Sediminibacillus halophilus CGMCC 1 6199
4 reactions and 6 genes.
The model file names no subsystems; reactions are grouped by the subsystem or pathway that their identifiers have in BiGG, VMH, KEGG or MetaCyc, so a group may be only a fragment of its pathway.

1. Gamma-hydroxybutyrate dehydrogenase (NADPH) (GHBDHy), EC 1.1.1.-, 1.1.1.
   H+ + NADPH + Succinic semialdehyde <-> Gamma-hydroxybutyrate + NADP+  (cytosol)
   Genes: WP_083334749.1

2. Isobutyryl-CoA mutase (IBTMr), EC 5.4.99.13
   Butanoyl-CoA <-> Isobutyryl-CoA  (cytosol)
   Genes: WP_074597021.1 and WP_074597022.1

3. Inositol 2-dehydrogenase (INS2D), EC 1.1.1.18
   Myo-Inositol + NAD+ -> H+ + NADH + 2-Inosose  (cytosol)
   Genes: WP_074598675.1 or WP_074598868.1 or WP_074600405.1

4. 3-oxoacid CoA-transferase (Succinyl-CoA: acetoacetate) (OCOAT1), EC 2.8.3.5
   Acetoacetate + Succinyl-CoA -> Acetoacetyl-CoA + Succinate  (cytosol)